Organism: Kribbella flavida DSM 17836, genome GCF_000024345.1 (Actinomycetota); 4 of 4 orthologous groups of one pathway present.

- ProB, Glutamate 5-kinase (COG0263; EC 2.7.2.11): KFLA_RS11500 (WP_012919957.1, 370 aa)
- ProA, Gamma-glutamyl phosphate reductase (COG0014; EC 1.2.1.41): KFLA_RS11510 (WP_012919959.1, 414 aa)
- ProC, Pyrroline-5-carboxylate reductase (COG0345; EC 1.5.1.2): KFLA_RS31790 (WP_012923950.1, 269 aa)
- OCDMu, Ornithine cyclodeaminase (COG2423; EC 4.3.1.12): KFLA_RS04355 (WP_012918545.1, 337 aa), KFLA_RS04385 (WP_012918551.1, 312 aa)

Pathway or system: Proline biosynthesis.
